Pathway: Novobiocin biosynthesis - Pseudomonas qingdaonensis
KEGG pathway pqi00401
Organism: Pseudomonas qingdaonensis (Prokaryotes > Bacteria > other Gammaproteobacteria > Pseudomonas)
Genes are placed on KEGG's reference pathway by orthology. The organism may not use every step.
Only part of this genome's gene assignments is listed here.
Class: Metabolism > Biosynthesis of other secondary metabolites

Reactions:
  L-Tyrosine <=> 3-(4-Hydroxyphenyl)pyruvate. L-Tyrosine + 2-Oxoglutarate <=> 3-(4-Hydroxyphenyl)pyruvate + L-Glutamate (R00734, EC 2.6.1.1, 2.6.1.57, 2.6.1.9). Catalysed by aspartate aminotransferase: KH389_11290; aspartate aminotransferase: KH389_08015; histidinol-phosphate aminotransferase: KH389_05110; aromatic-amino-acid transaminase: KH389_13725, KH389_19240.
  Prephenate => 3-(4-Hydroxyphenyl)pyruvate. Prephenate + NAD+ <=> 3-(4-Hydroxyphenyl)pyruvate + CO2 + NADH + H+ (R01728, EC 1.3.1.12). Catalysed by cyclohexadieny/prephenate dehydrogenase / 3-phosphoshikimate 1-carboxyvinyltransferase: KH389_19865.
